Terpenoid backbone biosynthesis - Usitatibacter palustris
KEGG pathway upl00900
Organism: Usitatibacter palustris (Prokaryotes > Bacteria > Betaproteobacteria > Usitatibacter)
The steps and any description are KEGG's general ones. This genome's genes are matched to them by orthology.
Class: Metabolism > Metabolism of terpenoids and polyketides

Terpenoids, also known as isoprenoids, are a large class of natural products consisting of isoprene (C5) units. There are two biosynthetic pathways, the mevalonate pathway and the non-mevalonate pathway or the MEP/DOXP pathway, for the terpenoid building blocks: isopentenyl diphosphate (IPP) and dimethylallyl diphosphate (DMAPP). The action of prenyltransferases then generates higher-order building blocks: geranyl diphosphate (GPP), farsenyl diphosphate (FPP), and geranylgeranyl diphosphate (GGPP), which are the precursors of monoterpenoids (C10), sesquiterpenoids (C15), and diterpenoids (C20), respectively. Condensation of these building blocks gives rise to the precursors of sterols (C30) and carotenoids (C40). The MEP/DOXP pathway is absent in higher animals and fungi, but in green plants the MEP/DOXP and mevalonate pathways co-exist in separate cellular compartments. The MEP/DOXP pathway, operating in the plastids, is responsible for the formation of essential oil monoterpenes and linalyl acetate, some sesquiterpenes, diterpenes, and carotenoids and phytol. The mevalonate pathway, operating in the cytosol, gives rise to triterpenes, sterols, and most sesquiterpenes.

## C5 isoprenoid biosynthesis, non-mevalonate pathway (module M00096, partly present)
Step 1: D-Glyceraldehyde 3-phosphate + Pyruvate <=> 1-Deoxy-D-xylulose 5-phosphate. Pyruvate + D-Glyceraldehyde 3-phosphate <=> 1-Deoxy-D-xylulose 5-phosphate + CO2 (R05636, EC 2.2.1.7). Catalysed by 1-deoxy-D-xylulose-5-phosphate synthase: dxs (DSM104440_03403).
Step 2: 1-Deoxy-D-xylulose 5-phosphate => 2-C-Methyl-D-erythritol 4-phosphate. 2-C-Methyl-D-erythritol 4-phosphate + NADP+ <=> 1-Deoxy-D-xylulose 5-phosphate + NADPH + H+ (R05688, EC 1.1.1.267). Catalysed by 1-deoxy-D-xylulose-5-phosphate reductoisomerase: dxr (DSM104440_00945).
Step 3: 2-C-Methyl-D-erythritol 4-phosphate => 4-(Cytidine 5'-diphospho)-2-C-methyl-D-erythritol. 2-C-Methyl-D-erythritol 4-phosphate + CTP <=> 4-(Cytidine 5'-diphospho)-2-C-methyl-D-erythritol + Diphosphate (R05633, EC 2.7.7.60). Catalysed by 2-C-methyl-D-erythritol 4-phosphate cytidylyltransferase: ispD (DSM104440_02323).
Step 4: 4-(Cytidine 5'-diphospho)-2-C-methyl-D-erythritol => 2-Phospho-4-(cytidine 5'-diphospho)-2-C-methyl-D-erythritol. 4-(Cytidine 5'-diphospho)-2-C-methyl-D-erythritol + ATP <=> 2-Phospho-4-(cytidine 5'-diphospho)-2-C-methyl-D-erythritol + ADP (R05634, EC 2.7.1.148). Catalysed by 4-diphosphocytidyl-2-C-methyl-D-erythritol kinase: ispE (DSM104440_00423).
Step 5: 2-Phospho-4-(cytidine 5'-diphospho)-2-C-methyl-D-erythritol => 2-C-Methyl-D-erythritol 2,4-cyclodiphosphate. 2-Phospho-4-(cytidine 5'-diphospho)-2-C-methyl-D-erythritol <=> 2-C-Methyl-D-erythritol 2,4-cyclodiphosphate + CMP (R05637, EC 4.6.1.12). Catalysed by 2-C-methyl-D-erythritol 2,4-cyclodiphosphate synthase: ispF (DSM104440_02322).
Step 6: 2-C-Methyl-D-erythritol 2,4-cyclodiphosphate => 1-Hydroxy-2-methyl-2-butenyl 4-diphosphate. 2-C-Methyl-D-erythritol 2,4-cyclodiphosphate + 2 Reduced ferredoxin <=> 1-Hydroxy-2-methyl-2-butenyl 4-diphosphate + H2O + 2 Oxidized ferredoxin (R08689, EC 1.17.7.1). Catalysed by (E)-4-hydroxy-3-methylbut-2-enyl-diphosphate synthase: ispG (DSM104440_02529). Alternatively: 1-Hydroxy-2-methyl-2-butenyl 4-diphosphate + H2O + Oxidized flavodoxin <=> 2-C-Methyl-D-erythritol 2,4-cyclodiphosphate + Reduced flavodoxin (R10859, EC 1.17.7.3). Catalysed by (E)-4-hydroxy-3-methylbut-2-enyl-diphosphate synthase: ispG.
Step 7: 1-Hydroxy-2-methyl-2-butenyl 4-diphosphate => Isopentenyl diphosphate. 1-Hydroxy-2-methyl-2-butenyl 4-diphosphate + 2 Reduced ferredoxin + 2 H+ <=> Isopentenyl diphosphate + 2 Oxidized ferredoxin + H2O (R05884, EC 1.17.7.4). Catalysed by 4-hydroxy-3-methylbut-2-en-1-yl diphosphate reductase: ispH (DSM104440_03247).
Step 8: Isopentenyl diphosphate <=> Dimethylallyl diphosphate. Reaction R01123. No gene is listed for this step.

## C10-C20 isoprenoid biosynthesis, bacteria (module M00364, partly present)
Step 1: Dimethylallyl diphosphate + Isopentenyl diphosphate => Geranyl diphosphate. Dimethylallyl diphosphate + Isopentenyl diphosphate <=> Diphosphate + Geranyl diphosphate (R01658, EC 2.5.1.1). Catalysed by farnesyl diphosphate synthase: ispA (DSM104440_03404).
Step 2: Geranyl diphosphate + Isopentenyl diphosphate => trans,trans-Farnesyl diphosphate. Geranyl diphosphate + Isopentenyl diphosphate <=> Diphosphate + trans,trans-Farnesyl diphosphate (R02003, EC 2.5.1.10). Catalysed by farnesyl diphosphate synthase: ispA.
Step 3: trans,trans-Farnesyl diphosphate + Isopentenyl diphosphate => Geranylgeranyl diphosphate. Reaction R02061. No gene is listed for this step.

## Further reactions
* Acetyl-CoA <=> Acetoacetyl-CoA. 2 Acetyl-CoA <=> CoA + Acetoacetyl-CoA (R00238, EC 2.3.1.16, 2.3.1.9). Catalysed by acetyl-CoA C-acetyltransferase: fadI (DSM104440_00101), pcaF (DSM104440_00716), thlA (DSM104440_01781), fadA_1 (DSM104440_00139).
* 1-Hydroxy-2-methyl-2-butenyl 4-diphosphate => Dimethylallyl diphosphate. Dimethylallyl diphosphate + 2 Oxidized ferredoxin + H2O <=> 1-Hydroxy-2-methyl-2-butenyl 4-diphosphate + 2 Reduced ferredoxin + 2 H+ (R08210, EC 1.17.7.4). Catalysed by 4-hydroxy-3-methylbut-2-en-1-yl diphosphate reductase: ispH.
* trans,trans-Farnesyl diphosphate => di-trans,poly-cis-Undecaprenyl diphosphate. trans,trans-Farnesyl diphosphate + 8 Isopentenyl diphosphate <=> di-trans,poly-cis-Undecaprenyl diphosphate + 8 Diphosphate (R06447, EC 2.5.1.31). Catalysed by undecaprenyl diphosphate synthase: ispU (DSM104440_00943).
* trans,trans-Farnesyl diphosphate => all-trans-Octaprenyl diphosphate. trans,trans-Farnesyl diphosphate + 5 Isopentenyl diphosphate <=> all-trans-Octaprenyl diphosphate + 5 Diphosphate (R09248, EC 2.5.1.90). Catalysed by octaprenyl-diphosphate synthase: ispB (DSM104440_02777).
* S-Farnesyl protein => Protein C-terminal S-farnesyl-L-cysteine. S-Farnesyl protein + H2O <=> Protein C-terminal S-farnesyl-L-cysteine + Peptide (R09845, EC 3.4.24.84). Catalysed by STE24 endopeptidase: htpX_2 (DSM104440_01334).
